A KEGG organism pathway
Organism: Pseudochrobactrum algeriensis (Prokaryotes > Bacteria > Alphaproteobacteria > Pseudochrobactrum)
Derived from the reference map by orthology, which does not show that the pathway is active here.
Only part of this genome's gene assignments is listed here.

## Reaction sequence 1
1) Octanoyl-[acp] => [Lipoyl-carrier protein E2]-N6-octanoyl-L-lysine. Octanoyl-[acp] + Lipoyl-carrier protein E2 <=> [Lipoyl-carrier protein E2]-N6-octanoyl-L-lysine + Acyl-carrier protein (R12427, EC 2.3.1.181). Catalysed by lipoyl(octanoyl) transferase: lipB (KHQ08_08720).
2) [Lipoyl-carrier protein E2]-N6-octanoyl-L-lysine => Enzyme N6-(dihydrolipoyl)lysine. [Lipoyl-carrier protein E2]-N6-octanoyl-L-lysine + [Fe-S] cluster scaffold protein carrying a [4Fe-4S]2+ cluster + 2 S-Adenosyl-L-methionine + 2 Reduced [2Fe-2S] ferredoxin + 8 H+ <=> Enzyme N6-(dihydrolipoyl)lysine + [Fe-S] cluster scaffold protein + 2 Hydrogen sulfide + 4 Fe2+ + 2 L-Methionine + 2 5'-Deoxyadenosine + 2 Oxidized [2Fe-2S] ferredoxin (R12423, EC 2.8.1.8). Catalysed by lipoyl synthase: lipA (KHQ08_08370).
3) From the substrate of step 1: Octanoyl-[acp] => [Glycine cleavage system H]-N6-octanoyl-L-lysine. Octanoyl-[acp] + Glycine cleavage system H <=> [Glycine cleavage system H]-N6-octanoyl-L-lysine + Acyl-carrier protein (R12428, EC 2.3.1.181). Catalysed by lipoyl(octanoyl) transferase: lipB.
4) [Glycine cleavage system H]-N6-octanoyl-L-lysine => Dihydrolipoylprotein. [Glycine cleavage system H]-N6-octanoyl-L-lysine + [Fe-S] cluster scaffold protein carrying a [4Fe-4S]2+ cluster + 2 S-Adenosyl-L-methionine + 2 Reduced [2Fe-2S] ferredoxin + 8 H+ <=> Dihydrolipoylprotein + [Fe-S] cluster scaffold protein + 2 Hydrogen sulfide + 4 Fe2+ + 2 L-Methionine + 2 5'-Deoxyadenosine + 2 Oxidized [2Fe-2S] ferredoxin (R12424, EC 2.8.1.8). Catalysed by lipoyl synthase: lipA.

## Reaction sequence 2
1) Glycine + Lipoylprotein <=> [Protein]-S8-aminomethyldihydrolipoyllysine + CO2 (R03425, EC 1.4.4.2). Catalysed by glycine cleavage system P protein (glycine dehydrogenase): gcvP (KHQ08_00565).
2) [Protein]-S8-aminomethyldihydrolipoyllysine + Tetrahydrofolate <=> Dihydrolipoylprotein + 5,10-Methylenetetrahydrofolate + Ammonia (R04125, EC 2.1.2.10). Catalysed by glycine cleavage system T protein (aminomethyltransferase): gcvT (KHQ08_00575).
3) Dihydrolipoylprotein <=> Lipoylprotein. Dihydrolipoylprotein + NAD+ <=> Lipoylprotein + NADH + H+ (R03815, EC 1.8.1.4). Catalysed by dihydrolipoyl dehydrogenase: lpdA (KHQ08_03535), lpdA (KHQ08_08360), KHQ08_17025.
4) From the substrate of step 2: Glycine + Tetrahydrofolate => Ammonia + 5,10-Methylenetetrahydrofolate. Glycine + Tetrahydrofolate + NAD+ <=> 5,10-Methylenetetrahydrofolate + Ammonia + CO2 + NADH + H+ (R01221, EC 1.4.1.27). Catalysed by glycine cleavage system P protein (glycine dehydrogenase): gcvP; dihydrolipoyl dehydrogenase: lpdA, KHQ08_17025; glycine cleavage system T protein (aminomethyltransferase): gcvT; glycine cleavage system H protein: gcvH (KHQ08_00570).

## Further reactions
Pyruvate + Thiamin diphosphate => 2-(alpha-Hydroxyethyl)thiamine diphosphate. Pyruvate + Thiamin diphosphate <=> 2-(alpha-Hydroxyethyl)thiamine diphosphate + CO2 (R00014, EC 1.2.4.1). Catalysed by pyruvate dehydrogenase E1 component subunit alpha: pdhA (KHQ08_08340).
2-(alpha-Hydroxyethyl)thiamine diphosphate + Enzyme N6-(lipoyl)lysine <=> [Dihydrolipoyllysine-residue acetyltransferase] S-acetyldihydrolipoyllysine + Thiamin diphosphate (R03270, EC 1.2.4.1). Catalysed by pyruvate dehydrogenase E1 component subunit alpha: pdhA.
Enzyme N6-(dihydrolipoyl)lysine <=> Enzyme N6-(lipoyl)lysine. Enzyme N6-(dihydrolipoyl)lysine + NAD+ <=> Enzyme N6-(lipoyl)lysine + NADH + H+ (R07618, EC 1.8.1.4). Catalysed by dihydrolipoyl dehydrogenase: lpdA, KHQ08_17025.
Links Enzyme N6-(dihydrolipoyl)lysine + 2-Methylpropanoyl-CoA and [Dihydrolipoyllysine-residue (2-methylpropanoyl)transferase] S-(2-methylpropanoyl)dihydrolipoyllysine. 2-Methylpropanoyl-CoA + Enzyme N6-(dihydrolipoyl)lysine <=> CoA + [Dihydrolipoyllysine-residue (2-methylpropanoyl)transferase] S-(2-methylpropanoyl)dihydrolipoyllysine (R02662, EC 2.3.1.168). Catalysed by 2-oxoisovalerate dehydrogenase E2 component (dihydrolipoyl transacylase): KHQ08_03530.
Links Enzyme N6-(dihydrolipoyl)lysine + (S)-2-Methylbutanoyl-CoA and [Dihydrolipoyllysine-residue (2-methylpropanoyl)transferase] S-(2-methylbutanoyl)dihydrolipoyllysine. (S)-2-Methylbutanoyl-CoA + Enzyme N6-(dihydrolipoyl)lysine <=> CoA + [Dihydrolipoyllysine-residue (2-methylpropanoyl)transferase] S-(2-methylbutanoyl)dihydrolipoyllysine (R03174, EC 2.3.1.168). Catalysed by 2-oxoisovalerate dehydrogenase E2 component (dihydrolipoyl transacylase): KHQ08_03530.
Links Enzyme N6-(dihydrolipoyl)lysine + 3-Methylbutanoyl-CoA and [Dihydrolipoyllysine-residue (2-methylpropanoyl)transferase] S-(3-methylbutanoyl)dihydrolipoyllysine. 3-Methylbutanoyl-CoA + Enzyme N6-(dihydrolipoyl)lysine <=> CoA + [Dihydrolipoyllysine-residue (2-methylpropanoyl)transferase] S-(3-methylbutanoyl)dihydrolipoyllysine (R04097, EC 2.3.1.168). Catalysed by 2-oxoisovalerate dehydrogenase E2 component (dihydrolipoyl transacylase): KHQ08_03530.
Links Thiamin diphosphate + 3-Methyl-2-oxobutanoic acid and 2-Methyl-1-hydroxypropyl-ThPP. 3-Methyl-2-oxobutanoic acid + Thiamin diphosphate <=> 2-Methyl-1-hydroxypropyl-ThPP + CO2 (R07599, EC 1.2.4.4). Catalysed by 2-oxoisovalerate dehydrogenase E1 component subunit alpha: KHQ08_03520; 2-oxoisovalerate dehydrogenase E1 component subunit beta: KHQ08_03525.
Links 2-Methyl-1-hydroxypropyl-ThPP + Enzyme N6-(lipoyl)lysine and Thiamin diphosphate + [Dihydrolipoyllysine-residue (2-methylpropanoyl)transferase] S-(2-methylpropanoyl)dihydrolipoyllysine. 2-Methyl-1-hydroxypropyl-ThPP + Enzyme N6-(lipoyl)lysine <=> [Dihydrolipoyllysine-residue (2-methylpropanoyl)transferase] S-(2-methylpropanoyl)dihydrolipoyllysine + Thiamin diphosphate (R07600, EC 1.2.4.4). Catalysed by 2-oxoisovalerate dehydrogenase E1 component subunit alpha: KHQ08_03520; 2-oxoisovalerate dehydrogenase E1 component subunit beta: KHQ08_03525.
Links Thiamin diphosphate + 4-Methyl-2-oxopentanoate and 3-Methyl-1-hydroxybutyl-ThPP. 4-Methyl-2-oxopentanoate + Thiamin diphosphate <=> 3-Methyl-1-hydroxybutyl-ThPP + CO2 (R07601, EC 1.2.4.4). Catalysed by 2-oxoisovalerate dehydrogenase E1 component subunit alpha: KHQ08_03520; 2-oxoisovalerate dehydrogenase E1 component subunit beta: KHQ08_03525.
Links 3-Methyl-1-hydroxybutyl-ThPP + Enzyme N6-(lipoyl)lysine and Thiamin diphosphate + [Dihydrolipoyllysine-residue (2-methylpropanoyl)transferase] S-(3-methylbutanoyl)dihydrolipoyllysine. 3-Methyl-1-hydroxybutyl-ThPP + Enzyme N6-(lipoyl)lysine <=> [Dihydrolipoyllysine-residue (2-methylpropanoyl)transferase] S-(3-methylbutanoyl)dihydrolipoyllysine + Thiamin diphosphate (R07602, EC 1.2.4.4). Catalysed by 2-oxoisovalerate dehydrogenase E1 component subunit alpha: KHQ08_03520; 2-oxoisovalerate dehydrogenase E1 component subunit beta: KHQ08_03525.
Links Thiamin diphosphate + (S)-3-Methyl-2-oxopentanoic acid and 2-Methyl-1-hydroxybutyl-ThPP. (S)-3-Methyl-2-oxopentanoic acid + Thiamin diphosphate <=> 2-Methyl-1-hydroxybutyl-ThPP + CO2 (R07603, EC 1.2.4.4). Catalysed by 2-oxoisovalerate dehydrogenase E1 component subunit alpha: KHQ08_03520; 2-oxoisovalerate dehydrogenase E1 component subunit beta: KHQ08_03525.
Links 2-Methyl-1-hydroxybutyl-ThPP + Enzyme N6-(lipoyl)lysine and Thiamin diphosphate + [Dihydrolipoyllysine-residue (2-methylpropanoyl)transferase] S-(2-methylbutanoyl)dihydrolipoyllysine. 2-Methyl-1-hydroxybutyl-ThPP + Enzyme N6-(lipoyl)lysine <=> [Dihydrolipoyllysine-residue (2-methylpropanoyl)transferase] S-(2-methylbutanoyl)dihydrolipoyllysine + Thiamin diphosphate (R07604, EC 1.2.4.4). Catalysed by 2-oxoisovalerate dehydrogenase E1 component subunit alpha: KHQ08_03520; 2-oxoisovalerate dehydrogenase E1 component subunit beta: KHQ08_03525.
[Dihydrolipoyllysine-residue succinyltransferase] S-glutaryldihydrolipoyllysine => Enzyme N6-(dihydrolipoyl)lysine + Glutaryl-CoA. Glutaryl-CoA + Enzyme N6-(dihydrolipoyl)lysine <=> CoA + [Dihydrolipoyllysine-residue succinyltransferase] S-glutaryldihydrolipoyllysine (R02571, EC 2.3.1.61). Catalysed by 2-oxoglutarate dehydrogenase E2 component (dihydrolipoamide succinyltransferase): odhB (KHQ08_17010).
[Dihydrolipoyllysine-residue succinyltransferase] S-succinyldihydrolipoyllysine => Succinyl-CoA + Enzyme N6-(dihydrolipoyl)lysine. Succinyl-CoA + Enzyme N6-(dihydrolipoyl)lysine <=> CoA + [Dihydrolipoyllysine-residue succinyltransferase] S-succinyldihydrolipoyllysine (R02570, EC 2.3.1.61). Catalysed by 2-oxoglutarate dehydrogenase E2 component (dihydrolipoamide succinyltransferase): odhB.

Name of this pathway: Lipoic acid metabolism - Pseudochrobactrum algeriensis
KEGG pathway pscq00785
Class: Metabolism > Metabolism of cofactors and vitamins

## Modules complete in this genome
Glycine cleavage system (M00621)
Lipoic acid biosynthesis, plants and bacteria, octanoyl-ACP => dihydrolipoyl-E2/H (M00881)
